Methylglyoxal Metabolism in Paenibacillus dendritiformis C454
Subsystem of EMBL GEMs Paenibacillus dendritiformis C454, a genome-scale metabolic model of Paenibacillus dendritiformis C454. It holds 5 reactions and 7 genes.
The model file names no subsystems; reactions are grouped by the subsystem or pathway that their identifiers have in BiGG, VMH, KEGG or MetaCyc, so a group may be only a fragment of its pathway.

1. Methylglyoxal synthase, EC 4.2.3.3
   Dihydroxyacetone phosphate => Methylglyoxal + Phosphate  (cytosol)
   Genes: WP_006678854.1 or WP_040733933.1 (can also be spontaneous)

2. Aldose reductase (methylglyoxal), EC 1.1.1.-
   H+ + Methylglyoxal + NADPH => Acetol + NADP+  (cytosol)
   Genes: WP_006676884.1

3. D-Lactaldehyde:NAD+ 1-oxidoreductase, EC 1.1.1.79
   H+ + Methylglyoxal + NADH => D-Lactaldehyde + NAD+  (cytosol)
   Genes: WP_006674674.1

4. Lactoylglutathione lyase, EC 4.4.1.5
   Reduced glutathione + Methylglyoxal => (R)-S-Lactoylglutathione  (cytosol)
   Genes: WP_006677992.1

5. Hydroxyacylglutathione hydrolase, EC 3.1.2.6
   H2O + (R)-S-Lactoylglutathione => Reduced glutathione + H+ + D-Lactate  (cytosol)
   Genes: WP_006674569.1 or WP_006677121.1

Genes: WP_006676884.1, WP_006674569.1, WP_006677121.1, WP_006674674.1, WP_006677992.1, WP_006678854.1, WP_040733933.1